Organism: Treponema phagedenis. Proteins placed by automatic annotation (unreviewed entries).

Sub-pathway: D-ribose 5-phosphate from beta-D-ribopyranose
Step 2 of 2: ribokinase (EC 2.7.1.15). Genes: rbsK (TPHV1_110090, A0A0B7GQJ8)
  D-ribose + ATP = D-ribose 5-phosphate + ADP + H(+) [RHEA:13697]

Pathway: D-ribose degradation (carbohydrate metabolism) in Treponema phagedenis.
